Pathway: Carbon fixation in photosynthetic organisms - Acidipropionibacterium virtanenii
KEGG pathway acij00710
Organism: Acidipropionibacterium virtanenii (Prokaryotes > Bacteria > Actinomycetota > Acidipropionibacterium)
The steps and any description are KEGG's general ones. This genome's genes are matched to them by orthology.
Class: Metabolism > Energy metabolism

[Reductive pentose phosphate cycle (Calvin cycle) (module M00165, partly present)]
1) CO2 + D-Ribulose 1,5-bisphosphate => 3-Phospho-D-glycerate. Reaction R00024. No gene is listed for this step.
2) 3-Phospho-D-glycerate => 3-Phospho-D-glyceroyl phosphate. ATP + 3-Phospho-D-glycerate <=> ADP + 3-Phospho-D-glyceroyl phosphate (R01512, EC 2.7.2.3). Catalysed by phosphoglycerate kinase: pgk (JS278_02008).
3) 3-Phospho-D-glyceroyl phosphate => D-Glyceraldehyde 3-phosphate. D-Glyceraldehyde 3-phosphate + Orthophosphate + NAD+ <=> 3-Phospho-D-glyceroyl phosphate + NADH + H+ (R01061, EC 1.2.1.12). Catalysed by glyceraldehyde 3-phosphate dehydrogenase (phosphorylating): gap2_2 (JS278_02351), gap2_1 (JS278_02009).
4) D-Glyceraldehyde 3-phosphate <=> Glycerone phosphate (R01015, EC 5.3.1.1). Catalysed by triosephosphate isomerase (TIM): JS278_02497, tpiA (JS278_02007).
5) D-Glyceraldehyde 3-phosphate + Glycerone phosphate => D-Fructose 1,6-bisphosphate. D-Fructose 1,6-bisphosphate <=> Glycerone phosphate + D-Glyceraldehyde 3-phosphate (R01068, EC 4.1.2.13). Catalysed by fructose-bisphosphate aldolase, class I: fda (JS278_02586); fructose-bisphosphate aldolase, class II: fbaA (JS278_02499), fba (JS278_02525); fructose-bisphosphate aldolase, class I: griI (JS278_00487).
6) D-Fructose 1,6-bisphosphate => D-Fructose 6-phosphate. Reaction R00762. No gene is listed for this step.
7) D-Fructose 6-phosphate + D-Glyceraldehyde 3-phosphate <=> D-Erythrose 4-phosphate + D-Xylulose 5-phosphate (R01067, EC 2.2.1.1). Catalysed by transketolase: tktA (JS278_02909), tkt (JS278_02175).
8) D-Erythrose 4-phosphate + Glycerone phosphate => Sedoheptulose 1,7-bisphosphate. Sedoheptulose 1,7-bisphosphate <=> Glycerone phosphate + D-Erythrose 4-phosphate (R01829, EC 4.1.2.13). Catalysed by fructose-bisphosphate aldolase, class I: fda; fructose-bisphosphate aldolase, class II: fbaA, fba; fructose-bisphosphate aldolase, class I: griI.
9) From the product of step 7: D-Erythrose 4-phosphate + D-Fructose 6-phosphate => Sedoheptulose 7-phosphate + D-Glyceraldehyde 3-phosphate. Sedoheptulose 7-phosphate + D-Glyceraldehyde 3-phosphate <=> D-Erythrose 4-phosphate + D-Fructose 6-phosphate (R08575, EC 2.2.1.2). Catalysed by transaldolase: tal_2 (JS278_02398).
10) From the product of step 8: Sedoheptulose 1,7-bisphosphate => Sedoheptulose 7-phosphate. Reaction R01845. No gene is listed for this step.
11) Sedoheptulose 7-phosphate + D-Glyceraldehyde 3-phosphate <=> D-Ribose 5-phosphate + D-Xylulose 5-phosphate (R01641, EC 2.2.1.1). Catalysed by transketolase: tktA, tkt.
12) D-Ribose 5-phosphate <=> D-Ribulose 5-phosphate (R01056, EC 5.3.1.6). Catalysed by ribose 5-phosphate isomerase B: rpiB (JS278_01194), derI1 (JS278_02181).
13) From the product of step 11: D-Xylulose 5-phosphate => D-Ribulose 5-phosphate. D-Ribulose 5-phosphate <=> D-Xylulose 5-phosphate (R01529, EC 5.1.3.1). Catalysed by ribulose-phosphate 3-epimerase: rpe (JS278_01652).
14) D-Ribulose 5-phosphate => D-Ribulose 1,5-bisphosphate. Reaction R01523. No gene is listed for this step.

[Further reactions]
  Oxaloacetate => (S)-Malate. (S)-Malate + NAD+ <=> Oxaloacetate + NADH + H+ (R00342, EC 1.1.1.37). Catalysed by malate dehydrogenase: mdh (JS278_01050).
  Pyruvate => Phosphoenolpyruvate. ATP + Pyruvate + Orthophosphate <=> AMP + Phosphoenolpyruvate + Diphosphate (R00206, EC 2.7.9.1). Catalysed by pyruvate, orthophosphate dikinase: ppdK (JS278_02621).
